# Protein translocation > nucleus > nuclear pore complex (NPC) > nuclear basket > nucleoporin (NUP50)

Organism: Physcomitrium patens
Source: MapMan bin assignment (MapMan store resource 542)

Genes assigned to this bin (1):
- pp3c3_6080v3.1

Identifier: 23.5.1.5.1
Parent bin: Protein translocation > nucleus > nuclear pore complex (NPC) > nuclear basket
